A KEGG organism pathway
Organism: Mesomycoplasma bovoculi (Prokaryotes > Bacteria > Mycoplasmatota > Mesomycoplasma)
The steps and any description are KEGG's general ones. This genome's genes are matched to them by orthology.

[Reactions]
- D-Fructose 6-phosphate <=> D-Mannose 6-phosphate. D-Mannose 6-phosphate <=> D-Fructose 6-phosphate (R00772, EC 5.3.1.8). Catalysed by mannose-6-phosphate isomerase: MYB_01895.
- D-Fructose 6-phosphate => D-Fructose 1,6-bisphosphate. ATP + D-Fructose 6-phosphate <=> ADP + D-Fructose 1,6-bisphosphate (R00756, EC 2.7.1.11). Catalysed by 6-phosphofructokinase 1: pfkA (MYB_01235).
- D-Fructose 1,6-bisphosphate <=> D-Glyceraldehyde 3-phosphate. D-Fructose 1,6-bisphosphate <=> Glycerone phosphate + D-Glyceraldehyde 3-phosphate (R01068, EC 4.1.2.13). Catalysed by fructose-bisphosphate aldolase, class II: fba (MYB_00515).
- D-Glyceraldehyde 3-phosphate <=> Glycerone phosphate (R01015, EC 5.3.1.1). Catalysed by triosephosphate isomerase (TIM): tpiA (MYB_01135).
- D-Fructose 1-phosphate <=> Glycerone phosphate + D-Glyceraldehyde (R02568, EC 4.1.2.13). Catalysed by fructose-bisphosphate aldolase, class II: fba.
- D-Fructose => D-Fructose 1-phosphate. Protein N(pi)-phospho-L-histidine + D-Fructose <=> Protein histidine + D-Fructose 1-phosphate (R03232, EC 2.7.1.202). Catalysed by fructose PTS system EIIBC or EIIC component: fruA (MYB_01905).
- D-Allose 6-phosphate <=> D-Allulose 6-phosphate (R09030, EC 5.3.1.6). Catalysed by ribose 5-phosphate isomerase B: rpiB (MYB_00285).

This pathway is Fructose and mannose metabolism - Mesomycoplasma bovoculi.
KEGG pathway mbc00051
Class: Metabolism > Carbohydrate metabolism
